Cytoskeleton organisation > microfilament network > actin polymerisation > SCAR/WAVE ARP2/3-activating complex > component PIROGI
Triticum dicoccoides, MapMan bin assignment (PLAZA 5.0)

Identifier: 20.2.2.2.1
Parent bin: Cytoskeleton organisation > microfilament network > actin polymerisation > SCAR/WAVE ARP2/3-activating complex

Genes assigned to this bin (1):
- LOC119291742 (protein PIR-like)
